# Histidine metabolism - Paracoccus qomolangmaensis
KEGG pathway pqo00340
Organism: Paracoccus qomolangmaensis (Prokaryotes > Bacteria > Alphaproteobacteria > Paracoccus)
The steps and any description are KEGG's general ones. This genome's genes are matched to them by orthology.
Only part of this genome's gene assignments is listed here.
Class: Metabolism > Amino acid metabolism

Reactions:
* Phosphoribosyl-AMP => 5-(5-Phospho-D-ribosylaminoformimino)-1-(5-phosphoribosyl)-imidazole-4-carboxamide. Phosphoribosyl-AMP + H2O <=> 5-(5-Phospho-D-ribosylaminoformimino)-1-(5-phosphoribosyl)-imidazole-4-carboxamide (R04037, EC 3.5.4.19). Catalysed by phosphoribosyl-AMP cyclohydrolase: hisI (PXD02_02665).
* L-Histidine => Urocanate. L-Histidine <=> Urocanate + Ammonia (R01168, EC 4.3.1.3). Catalysed by histidine ammonia-lyase: hutH (PXD02_00755).
